A KEGG organism pathway
Organism: Corynebacterium efficiens (Prokaryotes > Bacteria > Actinomycetota > Corynebacterium)
Projected from a reference pathway through KEGG orthologs, so not all of it need apply to this organism.

[Reactions]
- Anthranilate => Catechol. Anthranilate + Oxygen + NADH + H+ <=> Catechol + Ammonia + CO2 + NAD+ (R00823, EC 1.14.12.1). Catalysed by anthranilate 1,2-dioxygenase ferredoxin component: CE2852.
- Anthranilate => Catechol. Anthranilate + Oxygen + NADPH + H+ <=> Catechol + Ammonia + CO2 + NADP+ (R00825, EC 1.14.12.1). Catalysed by anthranilate 1,2-dioxygenase ferredoxin component: CE2852.
- Benzoyl phosphate => Benzoate. Benzoyl phosphate + H2O <=> Benzoate + Orthophosphate (R01421, EC 3.6.1.7). Catalysed by acylphosphatase: CE1973.
- Vanillate => 3,4-Dihydroxybenzoate. Vanillate + Oxygen + NADH + H+ <=> 3,4-Dihydroxybenzoate + NAD+ + H2O + Formaldehyde (R05274, EC 1.14.13.82). Catalysed by vanillate monooxygenase: CE0634; vanillate monooxygenase ferredoxin subunit: CE0635.

Name of this pathway: Aminobenzoate degradation - Corynebacterium efficiens
KEGG pathway cef00627
Class: Metabolism > Xenobiotics biodegradation and metabolism
